Organism: Occallatibacter riparius DSM 25168, genome GCF_025264625.1 (Acidobacteriota); 2 of 4 orthologous groups of one pathway present.

- ProC, Pyrroline-5-carboxylate reductase (COG0345; EC 1.5.1.2): MOP44_RS26575 (WP_260793598.1, 284 aa)
  (1) L-proline + NAD(+) = (S)-1-pyrroline-5-carboxylate + NADH + 2 H(+). (2) L-proline + NADP(+) = (S)-1-pyrroline-5-carboxylate + NADPH + 2 H(+)
- OCDMu, Ornithine cyclodeaminase (COG2423; EC 4.3.1.12): MOP44_RS27710 (WP_260793811.1, 309 aa)
  L-ornithine = L-proline + NH4(+)
Not found in this genome: ProB (COG0263), ProA (COG0014)

Pathway or system: Proline biosynthesis.
